# Terpenoid backbone biosynthesis - Cervus canadensis (wapiti)
KEGG pathway ccad00900
Organism: Cervus canadensis (wapiti) (Eukaryotes > Animals > Mammals > Artiodactyla)
Genes are placed on KEGG's reference pathway by orthology. The organism may not use every step.
Class: Metabolism > Metabolism of terpenoids and polyketides

[C5 isoprenoid biosynthesis, mevalonate pathway (module M00095, complete in this genome)]
Step 1: Acetyl-CoA <=> Acetoacetyl-CoA. 2 Acetyl-CoA <=> CoA + Acetoacetyl-CoA (R00238, EC 2.3.1.9). Catalysed by acetyl-CoA C-acetyltransferase: ACAT1 (122449485), ACAT2 (122433847).
Step 2: Acetoacetyl-CoA + Acetyl-CoA => (S)-3-Hydroxy-3-methylglutaryl-CoA. (S)-3-Hydroxy-3-methylglutaryl-CoA + CoA <=> Acetyl-CoA + H2O + Acetoacetyl-CoA (R01978, EC 2.3.3.10). Catalysed by hydroxymethylglutaryl-CoA synthase: HMGCS2 (122435326), HMGCS1 (122454267).
Step 3: (S)-3-Hydroxy-3-methylglutaryl-CoA => (R)-Mevalonate. (R)-Mevalonate + CoA + 2 NADP+ <=> (S)-3-Hydroxy-3-methylglutaryl-CoA + 2 NADPH + 2 H+ (R02082, EC 1.1.1.34). Catalysed by hydroxymethylglutaryl-CoA reductase (NADPH): HMGCR (122442980).
Step 4: (R)-Mevalonate => (R)-5-Phosphomevalonate. ATP + (R)-Mevalonate <=> ADP + (R)-5-Phosphomevalonate (R02245, EC 2.7.1.36). Catalysed by mevalonate kinase: MVK (122422281).
Step 5: (R)-5-Phosphomevalonate => (R)-5-Diphosphomevalonate. ATP + (R)-5-Phosphomevalonate <=> ADP + (R)-5-Diphosphomevalonate (R03245, EC 2.7.4.2). Catalysed by phosphomevalonate kinase: PMVK (122432883).
Step 6: (R)-5-Diphosphomevalonate => Isopentenyl diphosphate. ATP + (R)-5-Diphosphomevalonate <=> ADP + Orthophosphate + Isopentenyl diphosphate + CO2 (R01121, EC 4.1.1.33). Catalysed by diphosphomevalonate decarboxylase: MVD (122420815).
Step 7: Isopentenyl diphosphate <=> Dimethylallyl diphosphate (R01123, EC 5.3.3.2). Catalysed by isopentenyl-diphosphate Delta-isomerase: IDI1 (122448037).

[C10-C20 isoprenoid biosynthesis, non-plant eukaryotes (module M00367, complete in this genome)]
Step 1: Dimethylallyl diphosphate + Isopentenyl diphosphate => Geranyl diphosphate. Dimethylallyl diphosphate + Isopentenyl diphosphate <=> Diphosphate + Geranyl diphosphate (R01658, EC 2.5.1.1). Catalysed by farnesyl diphosphate synthase: FDPS (122432465); geranylgeranyl diphosphate synthase, type III: GGPS1 (122446621).
Step 2: Geranyl diphosphate + Isopentenyl diphosphate => trans,trans-Farnesyl diphosphate. Geranyl diphosphate + Isopentenyl diphosphate <=> Diphosphate + trans,trans-Farnesyl diphosphate (R02003, EC 2.5.1.10). Catalysed by farnesyl diphosphate synthase: FDPS; geranylgeranyl diphosphate synthase, type III: GGPS1.
Step 3: trans,trans-Farnesyl diphosphate + Isopentenyl diphosphate => Geranylgeranyl diphosphate. trans,trans-Farnesyl diphosphate + Isopentenyl diphosphate <=> Diphosphate + Geranylgeranyl diphosphate (R02061, EC 2.5.1.29). Catalysed by geranylgeranyl diphosphate synthase, type III: GGPS1.

[Further reactions]
trans,trans-Farnesyl diphosphate => ditrans,polycis-Polyprenyl diphosphate. trans,trans-Farnesyl diphosphate + n Isopentenyl diphosphate <=> ditrans,polycis-Polyprenyl diphosphate + n Diphosphate (R05556, EC 2.5.1.87). Catalysed by ditrans,polycis-polyprenyl diphosphate synthase: DHDDS (122426053); dehydrodolichyl diphosphate syntase complex subunit NUS1: NUS1 (122422762), 122426630.
trans,trans-Farnesyl diphosphate => all-trans-Decaprenyl diphosphate. trans,trans-Farnesyl diphosphate + 7 Isopentenyl diphosphate <=> all-trans-Decaprenyl diphosphate + 7 Diphosphate (R09249, EC 2.5.1.91). Catalysed by decaprenyl-diphosphate synthase subunit 1: PDSS1 (122448167); decaprenyl-diphosphate synthase subunit 2: PDSS2 (122422674).
trans,trans-Farnesyl diphosphate => S-Farnesyl protein. trans,trans-Farnesyl diphosphate + Protein-cysteine <=> S-Farnesyl protein + Diphosphate (R09844, EC 2.5.1.58). Catalysed by protein farnesyltransferase subunit beta: FNTB (122443757); protein farnesyltransferase/geranylgeranyltransferase type-1 subunit alpha: FNTA (122432460).
S-Farnesyl protein => Protein C-terminal S-farnesyl-L-cysteine. S-Farnesyl protein + H2O <=> Protein C-terminal S-farnesyl-L-cysteine + Peptide (R09845, EC 3.4.24.84). Catalysed by STE24 endopeptidase: ZMPSTE24 (122437162).
Protein C-terminal S-farnesyl-L-cysteine => Protein C-terminal S-farnesyl-L-cysteine methyl ester. S-Adenosyl-L-methionine + Protein C-terminal S-farnesyl-L-cysteine <=> S-Adenosyl-L-homocysteine + Protein C-terminal S-farnesyl-L-cysteine methyl ester (R04496, EC 2.1.1.100). Catalysed by protein-S-isoprenylcysteine O-methyltransferase: ICMT (122451927).
Farnesylcysteine => 2-trans,6-trans-Farnesal. Farnesylcysteine + Oxygen + H2O <=> 2-trans,6-trans-Farnesal + L-Cysteine + Hydrogen peroxide (R09562, EC 1.8.3.5, 1.8.3.6). Catalysed by prenylcysteine oxidase / farnesylcysteine lyase: PCYOX1 (122441876).

[Modules complete in this genome]
C10-C20 isoprenoid biosynthesis, non-plant eukaryotes (M00367)
C5 isoprenoid biosynthesis, mevalonate pathway (M00095)
